Mismatch repair - Helicobacter heilmannii
KEGG pathway hhm03430
Organism: Helicobacter heilmannii (Prokaryotes > Bacteria > Campylobacterota > Helicobacter)
The steps and any description are KEGG's general ones. This genome's genes are matched to them by orthology.
Class: Genetic Information Processing > Replication and repair

[Genes]
- BN341_11570: Recombination inhibitory protein MutS2 [K07456]
- BN341_11910: ATP-dependent DNA helicase UvrD/PcrA [K03657; EC 5.6.2.4]
- BN341_1770: ATP-dependent DNA helicase UvrD/PcrA/Rep,epsilon proteobacterial type 1 [K03657; EC 5.6.2.4]
- BN341_16110: Single-stranded-DNA-specific exonuclease RecJ [K07462; EC 3.1.-.-]
- BN341_14050: Single-stranded DNA-binding protein [K03111]
- BN341_5700: DNA polymerase III alpha subunit [K02337; EC 2.7.7.7]
- BN341_7780: DNA polymerase III beta subunit [K02338; EC 2.7.7.7]
- BN341_14030: hypothetical protein [K02340; EC 2.7.7.7]
- BN341_12970: DNA polymerase III delta prime subunit (holB) [K02341; EC 2.7.7.7]
- BN341_310: DNA polymerase III subunit epsilon [K02342; EC 2.7.7.7]
- BN341_50: DNA ligase [K01972; EC 6.5.1.2]
- BN341_2480: Adenine-specific methyltransferase [K06223; EC 2.1.1.72]
- BN341_8230: Methyl-directed repair DNA adenine methylase [K06223; EC 2.1.1.72]
